# Thiamine metabolism - Staphylococcus capitis subsp. capitis
KEGG pathway scap00730
Organism: Staphylococcus capitis subsp. capitis (Prokaryotes > Bacteria > Bacilli > Staphylococcus)
Projected from a reference pathway through KEGG orthologs, so not all of it need apply to this organism.
Class: Metabolism > Metabolism of cofactors and vitamins

Thiamine salvage pathway, HMP/HET => TMP (module M00899, complete in this genome):
1. 5-(2-Hydroxyethyl)-4-methylthiazole => 4-Methyl-5-(2-phosphooxyethyl)thiazole. ATP + 5-(2-Hydroxyethyl)-4-methylthiazole <=> ADP + 4-Methyl-5-(2-phosphooxyethyl)thiazole (R04448, EC 2.7.1.50). Catalysed by hydroxyethylthiazole kinase: thiM (AYP1020_1279).
2. New starting compound: 4-Amino-5-hydroxymethyl-2-methylpyrimidine => 4-Amino-2-methyl-5-(phosphooxymethyl)pyrimidine. ATP + 4-Amino-5-hydroxymethyl-2-methylpyrimidine <=> ADP + 4-Amino-2-methyl-5-(phosphooxymethyl)pyrimidine (R03471, EC 2.7.1.49). Catalysed by hydroxymethylpyrimidine/phosphomethylpyrimidine kinase: thiD (AYP1020_1280).
3. 4-Amino-2-methyl-5-(phosphooxymethyl)pyrimidine => 4-Amino-5-hydroxymethyl-2-methylpyrimidine diphosphate. ATP + 4-Amino-2-methyl-5-(phosphooxymethyl)pyrimidine <=> ADP + 4-Amino-5-hydroxymethyl-2-methylpyrimidine diphosphate (R04509, EC 2.7.4.7). Catalysed by hydroxymethylpyrimidine/phosphomethylpyrimidine kinase: thiD.
4. 4-Amino-5-hydroxymethyl-2-methylpyrimidine diphosphate + 4-Methyl-5-(2-phosphooxyethyl)thiazole => Thiamin monophosphate. 4-Amino-5-hydroxymethyl-2-methylpyrimidine diphosphate + 4-Methyl-5-(2-phosphooxyethyl)thiazole <=> Diphosphate + Thiamin monophosphate (R03223, EC 2.5.1.3). Catalysed by thiamine-phosphate pyrophosphorylase: thiE (AYP1020_1278).

Thiamine biosynthesis, prokaryotes, AIR (+ DXP/glycine) => TMP/TPP (module M00895, partly present):
1. Sulfur-carrier protein => Adenylyl-[sulfur-carrier protein]. Sulfur-carrier protein + ATP <=> Adenylyl-[sulfur-carrier protein] + Diphosphate (R07459, EC 2.7.7.73). Catalysed by sulfur carrier protein ThiS adenylyltransferase: moeB_2 (AYP1020_1668).
2. Adenylyl-[sulfur-carrier protein] => Thiocarboxy-[sulfur-carrier protein]. [Enzyme]-S-sulfanylcysteine + Adenylyl-[sulfur-carrier protein] + Reduced acceptor <=> AMP + Thiocarboxy-[sulfur-carrier protein] + [Enzyme]-cysteine + Acceptor (R07461, EC 2.8.1.4). Catalysed by tRNA uracil 4-sulfurtransferase: thiI (AYP1020_0995).
3. New starting compound: Glycine => Iminoglycine. Glycine + Oxygen <=> Iminoglycine + Hydrogen peroxide (R07463, EC 1.4.3.19). Catalysed by glycine oxidase: thiO (AYP1020_1665).
4. 1-Deoxy-D-xylulose 5-phosphate + Iminoglycine + Thiocarboxy-[sulfur-carrier protein] => 2-[(2R,5Z)-2-Carboxy-4-methylthiazol-5(2H)-ylidene]ethyl phosphate. 1-Deoxy-D-xylulose 5-phosphate + Iminoglycine + Thiocarboxy-[sulfur-carrier protein] <=> 2-[(2R,5Z)-2-Carboxy-4-methylthiazol-5(2H)-ylidene]ethyl phosphate + Sulfur-carrier protein + 2 H2O (R10247, EC 2.8.1.10). Catalysed by thiazole synthase: thiG (AYP1020_1667).
5. 2-[(2R,5Z)-2-Carboxy-4-methylthiazol-5(2H)-ylidene]ethyl phosphate <=> 2-(2-Carboxy-4-methylthiazol-5-yl)ethyl phosphate (R09977, EC 5.3.99.10). Catalysed by thiazole tautomerase (transcriptional regulator TenI): tenI (AYP1020_1664).
6. New starting compound: Aminoimidazole ribotide => 4-Amino-2-methyl-5-(phosphooxymethyl)pyrimidine. Reaction R03472. No gene is listed for this step.
7. 4-Amino-2-methyl-5-(phosphooxymethyl)pyrimidine => 4-Amino-5-hydroxymethyl-2-methylpyrimidine diphosphate. Reaction R04509 (thiD), as in step 3 of module M00899.
8. 4-Amino-5-hydroxymethyl-2-methylpyrimidine diphosphate + 2-(2-Carboxy-4-methylthiazol-5-yl)ethyl phosphate => Thiamin monophosphate. 4-Amino-5-hydroxymethyl-2-methylpyrimidine diphosphate + 2-(2-Carboxy-4-methylthiazol-5-yl)ethyl phosphate <=> Thiamin monophosphate + Diphosphate + CO2 (R10712, EC 2.5.1.3). Catalysed by thiamine-phosphate pyrophosphorylase: thiE.
9. Thiamin monophosphate => Thiamin diphosphate. Reaction R00617. No gene is listed for this step.

Further reactions:
Thiamin monophosphate => Thiamine. Thiamin monophosphate + H2O <=> Thiamine + Orthophosphate (R02135, EC 3.1.3.1, 3.1.3.100). Catalysed by alkaline phosphatase: phoA (AYP1020_1820); ribosome biogenesis GTPase / thiamine phosphate phosphatase: rsgA (AYP1020_0528).
Thiamine => Thiamin diphosphate. ATP + Thiamine <=> AMP + Thiamin diphosphate (R00619, EC 2.7.6.2). Catalysed by thiamine pyrophosphokinase: thiN (AYP1020_0530).
Thiamin diphosphate => Thiamin monophosphate. Thiamin diphosphate + H2O <=> Thiamin monophosphate + Orthophosphate (R00615, EC 3.6.1.-). Catalysed by ribosome biogenesis GTPase / thiamine phosphate phosphatase: rsgA.
Thiamin diphosphate => Thiamin triphosphate. Thiamin diphosphate + ADP <=> Thiamin triphosphate + AMP (R11319, EC 2.7.4.3). Catalysed by adenylate kinase: adk (AYP1020_1404).
Thiamine => 4-Amino-5-hydroxymethyl-2-methylpyrimidine + 5-(2-Hydroxyethyl)-4-methylthiazole. Thiamine + H2O <=> 4-Amino-5-hydroxymethyl-2-methylpyrimidine + 5-(2-Hydroxyethyl)-4-methylthiazole + H+ (R02133, EC 3.5.99.2). Catalysed by thiaminase (transcriptional activator TenA): tenA (AYP1020_1281).
N-Formyl-4-amino-5-aminomethyl-2-methylpyrimidine => 4-Amino-5-aminomethyl-2-methylpyrimidine. N-Formyl-4-amino-5-aminomethyl-2-methylpyrimidine + H2O <=> 4-Amino-5-aminomethyl-2-methylpyrimidine + Formate (R11313, EC 3.5.1.-). Catalysed by formylaminopyrimidine deformylase: AYP1020_1649.
4-Amino-5-aminomethyl-2-methylpyrimidine => 4-Amino-5-hydroxymethyl-2-methylpyrimidine. 4-Amino-5-aminomethyl-2-methylpyrimidine + H2O <=> 4-Amino-5-hydroxymethyl-2-methylpyrimidine + Ammonia (R09993, EC 3.5.99.2). Catalysed by thiaminase (transcriptional activator TenA): tenA.
[Enzyme]-cysteine + L-Cysteine => [Enzyme]-S-sulfanylcysteine. [Enzyme]-cysteine + L-Cysteine <=> [Enzyme]-S-sulfanylcysteine + L-Alanine (R07460, EC 2.8.1.7). Catalysed by cysteine desulfurase: iscS (AYP1020_0915), nifS (AYP1020_0996).

Modules complete in this genome:
Thiamine salvage pathway, HMP/HET => TMP (M00899)
